Glutathione biosynthesis in Coptis chinensis

Class: Sulfur metabolism. Proteins placed by automatic annotation (unreviewed entries).

Sub-pathway: glutathione from L-cysteine and L-glutamate
Step 2 of 2: glutathione synthase (EC 6.3.2.3). Genes: IFM89_032378 (A0A835HWS1), IFM89_000957 (A0A835M6L3)
  gamma-L-glutamyl-L-cysteine + glycine + ATP = glutathione + ADP + phosphate + H(+) [RHEA:13557]

Not placed at a step:
Other members. Genes: IFM89_037711 (A0A835M2W1)
